Pathway: Lysine biosynthesis - Amycolatopsis carbonis
KEGG pathway acab00300
Organism: Amycolatopsis carbonis (Prokaryotes > Bacteria > Actinomycetota > Amycolatopsis)
Projected from a reference pathway through KEGG orthologs, so not all of it need apply to this organism.
Class: Metabolism > Amino acid metabolism

## Lysine biosynthesis, succinyl-DAP pathway, aspartate => lysine (module M00016, complete in this genome)
Step 1: L-Aspartate => 4-Phospho-L-aspartate. ATP + L-Aspartate <=> ADP + 4-Phospho-L-aspartate (R00480, EC 2.7.2.4). Catalysed by aspartate kinase: QRX50_10830.
Step 2: 4-Phospho-L-aspartate => L-Aspartate 4-semialdehyde. L-Aspartate 4-semialdehyde + Orthophosphate + NADP+ <=> 4-Phospho-L-aspartate + NADPH + H+ (R02291, EC 1.2.1.11). Catalysed by aspartate-semialdehyde dehydrogenase: QRX50_10835.
Step 3: L-Aspartate 4-semialdehyde => (2S,4S)-4-Hydroxy-2,3,4,5-tetrahydrodipicolinate. L-Aspartate 4-semialdehyde + Pyruvate <=> (2S,4S)-4-Hydroxy-2,3,4,5-tetrahydrodipicolinate + H2O (R10147, EC 4.3.3.7). Catalysed by 4-hydroxy-tetrahydrodipicolinate synthase: QRX50_10440, dapA (QRX50_25275), QRX50_26055, QRX50_41520, QRX50_49245.
Step 4: (2S,4S)-4-Hydroxy-2,3,4,5-tetrahydrodipicolinate => 2,3,4,5-Tetrahydrodipicolinate. 2,3,4,5-Tetrahydrodipicolinate + NAD+ + H2O <=> (2S,4S)-4-Hydroxy-2,3,4,5-tetrahydrodipicolinate + NADH + H+ (R04198, EC 1.17.1.8). Catalysed by 4-hydroxy-tetrahydrodipicolinate reductase: dapB (QRX50_25215). Alternatively: 2,3,4,5-Tetrahydrodipicolinate + NADP+ + H2O <=> (2S,4S)-4-Hydroxy-2,3,4,5-tetrahydrodipicolinate + NADPH + H+ (R04199, EC 1.17.1.8). Catalysed by 4-hydroxy-tetrahydrodipicolinate reductase: dapB.
Step 5: 2,3,4,5-Tetrahydrodipicolinate => N-Succinyl-2-L-amino-6-oxoheptanedioate. Succinyl-CoA + 2,3,4,5-Tetrahydrodipicolinate + H2O <=> CoA + N-Succinyl-2-L-amino-6-oxoheptanedioate (R04365, EC 2.3.1.117). Catalysed by 2,3,4,5-tetrahydropyridine-2,6-dicarboxylate N-succinyltransferase: dapD (QRX50_02375).
Step 6: N-Succinyl-2-L-amino-6-oxoheptanedioate <=> N-Succinyl-LL-2,6-diaminoheptanedioate. N-Succinyl-LL-2,6-diaminoheptanedioate + 2-Oxoglutarate <=> N-Succinyl-2-L-amino-6-oxoheptanedioate + L-Glutamate (R04475, EC 2.6.1.17). Catalysed by acetylornithine/N-succinyldiaminopimelate aminotransferase: QRX50_27530; N-succinyldiaminopimelate aminotransferase: QRX50_05330.
Step 7: N-Succinyl-LL-2,6-diaminoheptanedioate => LL-2,6-Diaminoheptanedioate. N-Succinyl-LL-2,6-diaminoheptanedioate + H2O <=> Succinate + LL-2,6-Diaminoheptanedioate (R02734, EC 3.5.1.18). Catalysed by succinyl-diaminopimelate desuccinylase: dapE (QRX50_02365).
Step 8: LL-2,6-Diaminoheptanedioate <=> meso-2,6-Diaminoheptanedioate (R02735, EC 5.1.1.7). Catalysed by diaminopimelate epimerase: dapF (QRX50_45130).
Step 9: meso-2,6-Diaminoheptanedioate => L-Lysine. meso-2,6-Diaminoheptanedioate <=> L-Lysine + CO2 (R00451, EC 4.1.1.20). Catalysed by diaminopimelate decarboxylase: lysA (QRX50_10415), lysA (QRX50_16530).

## Further reactions
  2-Oxoadipate <=> L-2-Aminoadipate. L-2-Aminoadipate + 2-Oxoglutarate <=> 2-Oxoadipate + L-Glutamate (R01939, EC 2.6.1.39). Catalysed by 2-aminoadipate transaminase: QRX50_08175.
  meso-2,6-Diaminoheptanedioate => UDP-N-acetylmuramoyl-L-alanyl-gamma-D-glutamyl-meso-2,6-diaminopimelate. ATP + UDP-N-acetylmuramoyl-L-alanyl-D-glutamate + meso-2,6-Diaminoheptanedioate <=> ADP + Orthophosphate + UDP-N-acetylmuramoyl-L-alanyl-gamma-D-glutamyl-meso-2,6-diaminopimelate (R02788, EC 6.3.2.13). Catalysed by UDP-N-acetylmuramoyl-L-alanyl-D-glutamate--2,6-diaminopimelate ligase: QRX50_25510.
  UDP-N-acetylmuramoyl-L-alanyl-gamma-D-glutamyl-meso-2,6-diaminopimelate => UDP-N-acetylmuramoyl-L-alanyl-D-glutamyl-6-carboxy-L-lysyl-D-alanyl-D-alanine. ATP + UDP-N-acetylmuramoyl-L-alanyl-gamma-D-glutamyl-meso-2,6-diaminopimelate + D-Alanyl-D-alanine <=> ADP + Orthophosphate + UDP-N-acetylmuramoyl-L-alanyl-D-glutamyl-6-carboxy-L-lysyl-D-alanyl-D-alanine (R04617, EC 6.3.2.10). Catalysed by UDP-N-acetylmuramoyl-tripeptide--D-alanyl-D-alanine ligase: murF (QRX50_25515).
  L-Homoserine <=> L-Aspartate 4-semialdehyde. L-Homoserine + NAD+ <=> L-Aspartate 4-semialdehyde + NADH + H+ (R01773, EC 1.1.1.3). Catalysed by homoserine dehydrogenase: QRX50_16535.
  L-Homoserine <=> L-Aspartate 4-semialdehyde. L-Homoserine + NADP+ <=> L-Aspartate 4-semialdehyde + NADPH + H+ (R01775, EC 1.1.1.3). Catalysed by homoserine dehydrogenase: QRX50_16535.

## Modules complete in this genome
  Lysine biosynthesis, succinyl-DAP pathway, aspartate => lysine (M00016)
